One subsystem of EMBL GEMs Clostridium kluyveri DSM 555, a genome-scale metabolic model of Clostridium kluyveri DSM 555: 23 reactions and 24 genes.
The model file names no subsystems; reactions are grouped by the subsystem or pathway that their identifiers have in BiGG, VMH, KEGG or MetaCyc, so a group may be only a fragment of its pathway.

1. Acetylornithine deacetylase, EC 3.5.1.16
   N2-Acetyl-L-ornithine + H2O -> Acetate + Ornithine  (cytosol)

2. Ornithine carbamoyltransferase, EC 2.1.3.3
   Carbamoyl phosphate + Ornithine <-> L-Citrulline + H+ + Phosphate  (cytosol)
   Genes: WP_012102721.1

3. Argininosuccinate synthase, EC 6.3.4.5
   L-Aspartate + ATP + L-Citrulline -> AMP + N(omega)-(L-Arginino)succinate + H+ + Diphosphate  (cytosol)
   Genes: WP_012101353.1

4. Argininosuccinate lyase, EC 4.3.2.1
   N(omega)-(L-Arginino)succinate <-> L-Arginine + Fumarate  (cytosol)
   Genes: WP_012101354.1

5. Arginine decarboxylase, EC 4.1.1.19
   L-Arginine + H+ -> Agmatine + CO2  (cytosol)
   Genes: WP_012103526.1 or WP_012104115.1

6. Ornithine Decarboxylase, EC 4.1.1.17
   H+ + Ornithine -> CO2 + Putrescine  (cytosol)
   Genes: WP_012103526.1 or WP_012104115.1

7. Putrescine Transaminase, EC 2.6.1.82
   2-Oxoglutarate + Putrescine -> 4-Aminobutanal + L-Glutamate  (cytosol)
   Genes: WP_012103462.1

8. Aminobutyraldehyde dehydrogenase, EC 1.2.1.3
   4-Aminobutanal + H2O + NAD+ -> 4-Aminobutanoate + 2 H+ + NADH  (cytosol)
   Genes: WP_012102549.1

9. 4-aminobutyrate transaminase, EC 2.6.1.19
   4-Aminobutanoate + 2-Oxoglutarate -> L-Glutamate + Succinic semialdehyde  (cytosol)
   Genes: WP_012102402.1 or WP_012103462.1

10. N-acetylglutamate synthase, EC 2.3.1.1
   Acetyl-CoA + L-Glutamate -> N-Acetyl-L-glutamate + CoA + H+  (cytosol)
   Genes: WP_012101946.1

11. Acetylglutamate kinase, EC 2.7.2.8
   N-Acetyl-L-glutamate + ATP -> N-Acetyl-L-glutamyl 5-phosphate + ADP  (cytosol)
   Genes: WP_012101947.1

12. N-acetyl-g-glutamyl-phosphate reductase, EC 1.2.1.38
   N-Acetyl-L-glutamate 5-semialdehyde + NADP+ + Phosphate <-> N-Acetyl-L-glutamyl 5-phosphate + H+ + NADPH  (cytosol)
   Genes: WP_012101945.1

13. Acetylornithine transaminase, EC 2.6.1.11
   N2-Acetyl-L-ornithine + 2-Oxoglutarate <-> N-Acetyl-L-glutamate 5-semialdehyde + L-Glutamate  (cytosol)
   Genes: WP_012101948.1 or WP_012102402.1

14. Glutamate 5-kinase, EC 2.7.2.11
   ATP + L-Glutamate -> ADP + L-Glutamate 5-phosphate  (cytosol)
   Genes: WP_012101303.1 or WP_012103078.1

15. Glutamate-5-semialdehyde dehydrogenase, EC 1.2.1.41
   L-Glutamate 5-phosphate + H+ + NADPH -> L-Glutamate 5-semialdehyde + NADP+ + Phosphate  (cytosol)
   Genes: WP_012103077.1

16. L-glutamate 5-semialdehyde dehydratase (spontaneous)
   L-Glutamate 5-semialdehyde -> 1-Pyrroline-5-carboxylate + H+ + H2O  (cytosol)
   Genes: none (spontaneous)

17. Pyrroline-5-carboxylate reductase, EC 1.5.1.2
   1-Pyrroline-5-carboxylate + 2 H+ + NADPH -> NADP+ + L-Proline  (cytosol)
   Genes: WP_011988895.1 or WP_012103079.1

18. Pyrroline-5-carboxylate reductase(nadh), EC 1.5.99.8
   1-Pyrroline-5-carboxylate + 2 H+ + NADH -> NAD+ + L-Proline  (cytosol)
   Genes: WP_011988895.1 or WP_012103079.1

19. Spermidine synthase, EC 2.5.1.16
   S-Adenosylmethioninamine + Putrescine -> 5-Methylthioadenosine + H+ + Spermidine  (cytosol)
   Genes: WP_012103500.1

20. Methylthioadenosine nucleosidase, EC 3.2.2.9
   5-Methylthioadenosine + H2O -> 5-Methylthio-D-ribose + Adenine  (cytosol)
   Genes: WP_012101578.1

21. Ornithine transaminase, EC 2.6.1.13
   2-Oxoglutarate + Ornithine -> L-Glutamate + L-Glutamate 5-semialdehyde  (cytosol)
   Genes: WP_012102402.1

22. Adenosylmethionine decarboxylase, EC 4.1.1.50
   S-Adenosyl-L-methionine + H+ -> S-Adenosylmethioninamine + CO2  (cytosol)
   Genes: WP_012101961.1

23. Carbamoyl-phosphate synthase (glutamine-hydrolysing), EC 6.3.5.5
   2 ATP + L-Glutamine + H2O + Bicarbonate -> 2 ADP + Carbamoyl phosphate + L-Glutamate + 2 H+ + Phosphate  (cytosol)
   Genes: (WP_011989218.1 and WP_011989219.1) or (WP_012102719.1 and WP_012102720.1)

Subsystem: Arginine and proline metabolism